A KEGG organism pathway
Organism: Rhodocyclaceae bacterium Thauera-like (Prokaryotes > Bacteria > Betaproteobacteria > unclassified Rhodocyclaceae)
Projected from a reference pathway through KEGG orthologs, so not all of it need apply to this organism.

[Reaction sequence 1]
Step 1: Pyruvate + Thiamin diphosphate => 2-(alpha-Hydroxyethyl)thiamine diphosphate. Pyruvate + Thiamin diphosphate <=> 2-(alpha-Hydroxyethyl)thiamine diphosphate + CO2 (R00014, EC 1.2.4.1). Catalysed by pyruvate dehydrogenase E1 component: B4966_12160.
Step 2: 2-(alpha-Hydroxyethyl)thiamine diphosphate + Enzyme N6-(lipoyl)lysine <=> [Dihydrolipoyllysine-residue acetyltransferase] S-acetyldihydrolipoyllysine + Thiamin diphosphate (R03270, EC 1.2.4.1). Catalysed by pyruvate dehydrogenase E1 component: B4966_12160.
Step 3: [Dihydrolipoyllysine-residue acetyltransferase] S-acetyldihydrolipoyllysine <=> Acetyl-CoA + Enzyme N6-(dihydrolipoyl)lysine. Acetyl-CoA + Enzyme N6-(dihydrolipoyl)lysine <=> CoA + [Dihydrolipoyllysine-residue acetyltransferase] S-acetyldihydrolipoyllysine (R02569, EC 2.3.1.12). Catalysed by pyruvate dehydrogenase E2 component (dihydrolipoyllysine-residue acetyltransferase): B4966_12165.
  Alternative to steps 1-3: Pyruvate => Acetyl-CoA. Pyruvate + CoA + NAD+ <=> Acetyl-CoA + CO2 + NADH + H+ (R00209, EC 1.2.1.104). Catalysed by pyruvate dehydrogenase E1 component: B4966_12160; dihydrolipoyl dehydrogenase: B4966_12170, B4966_07240; pyruvate dehydrogenase E2 component (dihydrolipoyllysine-residue acetyltransferase): B4966_12165.
Step 4: Enzyme N6-(dihydrolipoyl)lysine <=> Enzyme N6-(lipoyl)lysine. Enzyme N6-(dihydrolipoyl)lysine + NAD+ <=> Enzyme N6-(lipoyl)lysine + NADH + H+ (R07618, EC 1.8.1.4). Catalysed by dihydrolipoyl dehydrogenase: B4966_12170, B4966_07240.

[Reaction sequence 2]
Step 1: Acetyl-CoA <=> Acetyl phosphate. Acetyl-CoA + Orthophosphate <=> CoA + Acetyl phosphate (R00230, EC 2.3.1.8). Catalysed by phosphate acetyltransferase: B4966_00800.
Step 2: Acetyl phosphate <=> Acetate. ATP + Acetate <=> ADP + Acetyl phosphate (R00315, EC 2.7.2.1). Catalysed by acetate kinase: B4966_00795.

[Reaction sequence 3]
Step 1: Phosphoenolpyruvate + CO2 => Oxaloacetate. Orthophosphate + Oxaloacetate <=> H2O + Phosphoenolpyruvate + CO2 (R00345, EC 4.1.1.31). Catalysed by phosphoenolpyruvate carboxylase: B4966_12435.
Step 2: Oxaloacetate <=> (S)-Malate. (S)-Malate + NAD+ <=> Oxaloacetate + NADH + H+ (R00342, EC 1.1.1.37). Catalysed by malate dehydrogenase: B4966_07190.

[Further reactions]
  (S)-Malate <=> Pyruvate + CO2. (S)-Malate + NADP+ <=> Pyruvate + CO2 + NADPH + H+ (R00216, EC 1.1.1.40). Catalysed by malate dehydrogenase (oxaloacetate-decarboxylating)(NADP+): B4966_13330, B4966_10985.
  Pyruvate <=> Phosphoenolpyruvate. ATP + Pyruvate + H2O <=> AMP + Phosphoenolpyruvate + Orthophosphate (R00199, EC 2.7.9.2). Catalysed by pyruvate, water dikinase: B4966_05565.
  Phosphoenolpyruvate => Pyruvate. ATP + Pyruvate <=> ADP + Phosphoenolpyruvate (R00200, EC 2.7.1.40). Catalysed by pyruvate kinase: B4966_03685.
  Acetyl phosphate => Acetate. Acetyl phosphate + H2O <=> Acetate + Orthophosphate (R00317, EC 3.6.1.7). Catalysed by acylphosphatase: B4966_10970.
  Acetate <=> Acetyl adenylate. ATP + Acetate <=> Diphosphate + Acetyl adenylate (R00316, EC 6.2.1.1). Catalysed by acetyl-CoA synthetase: B4966_06465, B4966_09325.
  Acetyl adenylate <=> Acetyl-CoA. Acetyl adenylate + CoA <=> AMP + Acetyl-CoA (R00236, EC 6.2.1.1). Catalysed by acetyl-CoA synthetase: B4966_06465, B4966_09325.
  Acetyl-CoA => Acetoacetyl-CoA. 2 Acetyl-CoA <=> CoA + Acetoacetyl-CoA (R00238, EC 2.3.1.9). Catalysed by acetyl-CoA C-acetyltransferase: B4966_00570, B4966_09005, B4966_01470.
  Acetyl-CoA => (R)-2-Hydroxybutane-1,2,4-tricarboxylate. Acetyl-CoA + H2O + 2-Oxoglutarate <=> (R)-2-Hydroxybutane-1,2,4-tricarboxylate + CoA (R00271, EC 2.3.3.14). Catalysed by homocitrate synthase NifV: B4966_06565.
  Acetyl-CoA => (S)-Malate. (S)-Malate + CoA <=> Acetyl-CoA + H2O + Glyoxylate (R00472, EC 2.3.3.9). Catalysed by malate synthase: B4966_12310.
  Acetyl-CoA => Malonyl-CoA. ATP + Acetyl-CoA + HCO3- <=> ADP + Orthophosphate + Malonyl-CoA (R00742, EC 6.4.1.2). Catalysed by acetyl-CoA carboxylase, biotin carboxylase subunit: B4966_12750; acetyl-CoA carboxylase carboxyl transferase subunit alpha: B4966_02990; acetyl-CoA carboxylase carboxyl transferase subunit beta: B4966_04345; acetyl-CoA carboxylase biotin carboxyl carrier protein: B4966_12745.
  Acetyl-CoA => alpha-Isopropylmalate. alpha-Isopropylmalate + CoA <=> Acetyl-CoA + 3-Methyl-2-oxobutanoic acid + H2O (R01213, EC 2.3.3.13). Catalysed by 2-isopropylmalate synthase: B4966_13940, B4966_06080.
  (R)-Lactate => Pyruvate. (R)-Lactate + 2 Ferricytochrome c <=> Pyruvate + 2 Ferrocytochrome c + 2 H+ (R00197, EC 1.1.2.4). Catalysed by D-lactate dehydrogenase (cytochrome): B4966_02145.
  Phosphoenolpyruvate => Pyruvate. Nucleoside triphosphate + Pyruvate <=> NDP + Phosphoenolpyruvate (R02320, EC 2.7.1.40). Catalysed by pyruvate kinase: B4966_03685.
  Oxaloacetate <=> Phosphoenolpyruvate. GTP + Oxaloacetate <=> GDP + Phosphoenolpyruvate + CO2 (R00431, EC 4.1.1.32). Catalysed by phosphoenolpyruvate carboxykinase (GTP): B4966_13335.
  Oxaloacetate <=> Phosphoenolpyruvate. ITP + Oxaloacetate <=> IDP + Phosphoenolpyruvate + CO2 (R00726, EC 4.1.1.32). Catalysed by phosphoenolpyruvate carboxykinase (GTP): B4966_13335.
  (S)-Malate <=> Fumarate. (S)-Malate <=> Fumarate + H2O (R01082, EC 4.2.1.2). Catalysed by fumarate hydratase, class I: B4966_09330.
  (S)-Lactate => Pyruvate. (S)-Lactate + 2 Ferricytochrome c <=> Pyruvate + 2 Ferrocytochrome c + 2 H+ (R00196, EC 1.1.2.3). Catalysed by L-lactate dehydrogenase (cytochrome): lldD (B4966_01095).
  Acetaldehyde <=> Acetate. Acetaldehyde + NAD+ + H2O <=> Acetate + NADH + H+ (R00710, EC 1.2.1.3). Catalysed by aldehyde dehydrogenase (NAD+): B4966_03365.
  Acetaldehyde <=> Acetate. Acetaldehyde + NADP+ + H2O <=> Acetate + NADPH + H+ (R00711, EC 1.2.1.-). Catalysed by aldehyde dehydrogenase: B4966_08155.
  (R)-S-Lactoylglutathione => (R)-Lactate. (R)-S-Lactoylglutathione + H2O <=> Glutathione + (R)-Lactate (R01736, EC 3.1.2.6). Catalysed by hydroxyacylglutathione hydrolase: B4966_07120, B4966_14205.
  (R)-S-Lactoylglutathione <=> Methylglyoxal. (R)-S-Lactoylglutathione <=> Glutathione + Methylglyoxal (R02530, EC 4.4.1.5). Catalysed by lactoylglutathione lyase: B4966_02040, B4966_11150.
  Ethanol <=> Acetaldehyde. Ethanol + 2 Ferricytochrome c <=> 2 Ferrocytochrome c + Acetaldehyde + 2 H+ (R05198, EC 1.1.2.8). Catalysed by alcohol dehydrogenase (cytochrome c): B4966_08200.

This pathway is Pyruvate metabolism - Rhodocyclaceae bacterium Thauera-like.
KEGG pathway rbh00620
Class: Metabolism > Carbohydrate metabolism

[Modules complete in this genome]
  Phosphate acetyltransferase-acetate kinase pathway, acetyl-CoA => acetate (M00579)
  CAM (Crassulacean acid metabolism), dark (M00168)
  Pyruvate oxidation, pyruvate => acetyl-CoA (M00307)
